Organism: Enemella evansiae. Proteins placed by automatic annotation (unreviewed entries).

Sub-pathway: L-homocysteine from S-adenosyl-L-homocysteine
Step 1 of 1: adenosylhomocysteinase (EC 3.13.2.1). Genes: ahcY (CGZ94_19090, A0A255FYW5)
  S-adenosyl-L-homocysteine + H2O = L-homocysteine + adenosine [RHEA:21708]

Pathway: L-homocysteine biosynthesis (amino-acid biosynthesis) in Enemella evansiae.
